A KEGG organism pathway
Organism: Alloalcanivorax xenomutans (Prokaryotes > Bacteria > other Gammaproteobacteria > Alloalcanivorax)
Derived from the reference map by orthology, which does not show that the pathway is active here.

Reaction sequence 1:
(1) Acetyl-[acyl-carrier protein] + Malonyl-[acyl-carrier protein] => Acetoacetyl-[acp]. Acetyl-[acyl-carrier protein] + Malonyl-[acyl-carrier protein] <=> Acetoacetyl-[acp] + CO2 + Acyl-carrier protein (R04355, EC 2.3.1.179, 2.3.1.41). Catalysed by 3-oxoacyl-[acyl-carrier-protein] synthase I: P40_07220; 3-oxoacyl-[acyl-carrier-protein] synthase II: P40_13185.
(2) Acetoacetyl-[acp] <=> (3R)-3-Hydroxybutanoyl-[acyl-carrier protein]. (3R)-3-Hydroxybutanoyl-[acyl-carrier protein] + NADP+ <=> Acetoacetyl-[acp] + NADPH + H+ (R04533, EC 1.1.1.100). Catalysed by 3-oxoacyl-[acyl-carrier protein] reductase: P40_06375, fabG (P40_06785), P40_07410, P40_09620, P40_09865, P40_11585, fabG (P40_13195), P40_15215, P40_16530.
(3) (3R)-3-Hydroxybutanoyl-[acyl-carrier protein] <=> But-2-enoyl-[acyl-carrier protein]. (3R)-3-Hydroxybutanoyl-[acyl-carrier protein] <=> But-2-enoyl-[acyl-carrier protein] + H2O (R04428, EC 4.2.1.59). Catalysed by 3-hydroxyacyl-[acyl-carrier protein] dehydratase / trans-2-decenoyl-[acyl-carrier protein] isomerase: P40_07225; 3-hydroxyacyl-[acyl-carrier-protein] dehydratase: P40_09210.
(4) But-2-enoyl-[acyl-carrier protein] <=> Butyryl-[acp]. Butyryl-[acp] + NAD+ <=> But-2-enoyl-[acyl-carrier protein] + NADH + H+ (R04429, EC 1.3.1.9). Catalysed by enoyl-[acyl-carrier protein] reductase I: P40_11410. Alternatively: Butyryl-[acp] + NADP+ <=> But-2-enoyl-[acyl-carrier protein] + NADPH + H+ (R04430, EC 1.3.1.10). Catalysed by enoyl-[acyl-carrier protein] reductase I: P40_11410.
(5) Butyryl-[acp] + Malonyl-[acyl-carrier protein] => 3-Oxohexanoyl-[acp]. Butyryl-[acp] + Malonyl-[acyl-carrier protein] <=> 3-Oxohexanoyl-[acp] + CO2 + Acyl-carrier protein (R04952, EC 2.3.1.179, 2.3.1.41). Catalysed by 3-oxoacyl-[acyl-carrier-protein] synthase I: P40_07220; 3-oxoacyl-[acyl-carrier-protein] synthase II: P40_13185.
(6) 3-Oxohexanoyl-[acp] <=> (3R)-3-Hydroxyhexanoyl-[acyl-carrier protein]. (3R)-3-Hydroxyhexanoyl-[acyl-carrier protein] + NADP+ <=> 3-Oxohexanoyl-[acp] + NADPH + H+ (R04953, EC 1.1.1.100). Catalysed by 3-oxoacyl-[acyl-carrier protein] reductase: P40_06375, fabG, P40_07410, P40_09620, P40_09865, P40_11585, P40_15215, P40_16530.
(7) (3R)-3-Hydroxyhexanoyl-[acyl-carrier protein] <=> trans-Hex-2-enoyl-[acp]. (3R)-3-Hydroxyhexanoyl-[acyl-carrier protein] <=> trans-Hex-2-enoyl-[acp] + H2O (R04954, EC 4.2.1.59). Catalysed by 3-hydroxyacyl-[acyl-carrier protein] dehydratase / trans-2-decenoyl-[acyl-carrier protein] isomerase: P40_07225; 3-hydroxyacyl-[acyl-carrier-protein] dehydratase: P40_09210.
(8) trans-Hex-2-enoyl-[acp] <=> Hexanoyl-[acp]. Hexanoyl-[acp] + NAD+ <=> trans-Hex-2-enoyl-[acp] + NADH + H+ (R04955, EC 1.3.1.9). Catalysed by enoyl-[acyl-carrier protein] reductase I: P40_11410. Alternatively: Hexanoyl-[acp] + NADP+ <=> trans-Hex-2-enoyl-[acp] + NADPH + H+ (R04956, EC 1.3.1.10). Catalysed by enoyl-[acyl-carrier protein] reductase I: P40_11410.
(9) Hexanoyl-[acp] + Malonyl-[acyl-carrier protein] => 3-Oxooctanoyl-[acp]. Hexanoyl-[acp] + Malonyl-[acyl-carrier protein] <=> 3-Oxooctanoyl-[acp] + CO2 + Acyl-carrier protein (R04957, EC 2.3.1.179, 2.3.1.41). Catalysed by 3-oxoacyl-[acyl-carrier-protein] synthase I: P40_07220; 3-oxoacyl-[acyl-carrier-protein] synthase II: P40_13185.
(10) 3-Oxooctanoyl-[acp] <=> (3R)-3-Hydroxyoctanoyl-[acyl-carrier protein]. (3R)-3-Hydroxyoctanoyl-[acyl-carrier protein] + NADP+ <=> 3-Oxooctanoyl-[acp] + NADPH + H+ (R04536, EC 1.1.1.100). Catalysed by 3-oxoacyl-[acyl-carrier protein] reductase: P40_06375, fabG, P40_07410, P40_09620, P40_09865, P40_11585, P40_15215, P40_16530.
(11) (3R)-3-Hydroxyoctanoyl-[acyl-carrier protein] <=> trans-Oct-2-enoyl-[acp]. (3R)-3-Hydroxyoctanoyl-[acyl-carrier protein] <=> trans-Oct-2-enoyl-[acp] + H2O (R04537, EC 4.2.1.59). Catalysed by 3-hydroxyacyl-[acyl-carrier protein] dehydratase / trans-2-decenoyl-[acyl-carrier protein] isomerase: P40_07225; 3-hydroxyacyl-[acyl-carrier-protein] dehydratase: P40_09210.
(12) trans-Oct-2-enoyl-[acp] <=> Octanoyl-[acp]. Octanoyl-[acp] + NAD+ <=> trans-Oct-2-enoyl-[acp] + NADH + H+ (R04958, EC 1.3.1.9). Catalysed by enoyl-[acyl-carrier protein] reductase I: P40_11410. Alternatively: Octanoyl-[acp] + NADP+ <=> trans-Oct-2-enoyl-[acp] + NADPH + H+ (R04959, EC 1.3.1.10). Catalysed by enoyl-[acyl-carrier protein] reductase I: P40_11410.
(13) Octanoyl-[acp] + Malonyl-[acyl-carrier protein] => 3-Oxodecanoyl-[acp]. Octanoyl-[acp] + Malonyl-[acyl-carrier protein] <=> 3-Oxodecanoyl-[acp] + CO2 + Acyl-carrier protein (R04960, EC 2.3.1.179, 2.3.1.41). Catalysed by 3-oxoacyl-[acyl-carrier-protein] synthase I: P40_07220; 3-oxoacyl-[acyl-carrier-protein] synthase II: P40_13185.
(14) 3-Oxodecanoyl-[acp] <=> (3R)-3-Hydroxydecanoyl-[acyl-carrier protein]. (3R)-3-Hydroxydecanoyl-[acyl-carrier protein] + NADP+ <=> 3-Oxodecanoyl-[acp] + NADPH (R04534, EC 1.1.1.100). Catalysed by 3-oxoacyl-[acyl-carrier protein] reductase: P40_06375, fabG, P40_07410, P40_09620, P40_09865, P40_11585, P40_15215, P40_16530.
(15) (3R)-3-Hydroxydecanoyl-[acyl-carrier protein] <=> trans-Dec-2-enoyl-[acp]. (3R)-3-Hydroxydecanoyl-[acyl-carrier protein] <=> trans-Dec-2-enoyl-[acp] + H2O (R04535, EC 4.2.1.59). Catalysed by 3-hydroxyacyl-[acyl-carrier protein] dehydratase / trans-2-decenoyl-[acyl-carrier protein] isomerase: P40_07225; 3-hydroxyacyl-[acyl-carrier-protein] dehydratase: P40_09210.
(16) trans-Dec-2-enoyl-[acp] <=> Decanoyl-[acp]. Decanoyl-[acp] + NAD+ <=> trans-Dec-2-enoyl-[acp] + NADH + H+ (R04961, EC 1.3.1.9). Catalysed by enoyl-[acyl-carrier protein] reductase I: P40_11410. Alternatively: Decanoyl-[acp] + NADP+ <=> trans-Dec-2-enoyl-[acp] + NADPH + H+ (R04962, EC 1.3.1.10). Catalysed by enoyl-[acyl-carrier protein] reductase I: P40_11410.
(17) Decanoyl-[acp] + Malonyl-[acyl-carrier protein] => 3-Oxododecanoyl-[acp]. Decanoyl-[acp] + Malonyl-[acyl-carrier protein] <=> 3-Oxododecanoyl-[acp] + CO2 + Acyl-carrier protein (R04963, EC 2.3.1.179, 2.3.1.41). Catalysed by 3-oxoacyl-[acyl-carrier-protein] synthase I: P40_07220; 3-oxoacyl-[acyl-carrier-protein] synthase II: P40_13185.
(18) 3-Oxododecanoyl-[acp] <=> (3R)-3-Hydroxydodecanoyl-[acyl-carrier protein]. (3R)-3-Hydroxydodecanoyl-[acyl-carrier protein] + NADP+ <=> 3-Oxododecanoyl-[acp] + NADPH + H+ (R04964, EC 1.1.1.100). Catalysed by 3-oxoacyl-[acyl-carrier protein] reductase: P40_06375, fabG, P40_07410, P40_09620, P40_09865, P40_11585, P40_15215, P40_16530.
(19) (3R)-3-Hydroxydodecanoyl-[acyl-carrier protein] <=> trans-Dodec-2-enoyl-[acp]. (3R)-3-Hydroxydodecanoyl-[acyl-carrier protein] <=> trans-Dodec-2-enoyl-[acp] + H2O (R04965, EC 4.2.1.59). Catalysed by 3-hydroxyacyl-[acyl-carrier protein] dehydratase / trans-2-decenoyl-[acyl-carrier protein] isomerase: P40_07225; 3-hydroxyacyl-[acyl-carrier-protein] dehydratase: P40_09210.
(20) trans-Dodec-2-enoyl-[acp] <=> Dodecanoyl-[acyl-carrier protein]. Dodecanoyl-[acyl-carrier protein] + NAD+ <=> trans-Dodec-2-enoyl-[acp] + NADH + H+ (R04724, EC 1.3.1.9). Catalysed by enoyl-[acyl-carrier protein] reductase I: P40_11410. Alternatively: Dodecanoyl-[acyl-carrier protein] + NADP+ <=> trans-Dodec-2-enoyl-[acp] + NADPH + H+ (R04725, EC 1.3.1.10). Catalysed by enoyl-[acyl-carrier protein] reductase I: P40_11410.
(21) Dodecanoyl-[acyl-carrier protein] + Malonyl-[acyl-carrier protein] => 3-Oxotetradecanoyl-[acp]. Dodecanoyl-[acyl-carrier protein] + Malonyl-[acyl-carrier protein] <=> 3-Oxotetradecanoyl-[acp] + CO2 + Acyl-carrier protein (R04726, EC 2.3.1.179, 2.3.1.41). Catalysed by 3-oxoacyl-[acyl-carrier-protein] synthase I: P40_07220; 3-oxoacyl-[acyl-carrier-protein] synthase II: P40_13185.
(22) 3-Oxotetradecanoyl-[acp] <=> (3R)-3-Hydroxytetradecanoyl-[acyl-carrier protein]. (3R)-3-Hydroxytetradecanoyl-[acyl-carrier protein] + NADP+ <=> 3-Oxotetradecanoyl-[acp] + NADPH + H+ (R04566, EC 1.1.1.100). Catalysed by 3-oxoacyl-[acyl-carrier protein] reductase: P40_06375, fabG, P40_07410, P40_09620, P40_09865, P40_11585, P40_15215, P40_16530.
(23) (3R)-3-Hydroxytetradecanoyl-[acyl-carrier protein] <=> trans-Tetradec-2-enoyl-[acp]. (3R)-3-Hydroxytetradecanoyl-[acyl-carrier protein] <=> trans-Tetradec-2-enoyl-[acp] + H2O (R04568, EC 4.2.1.59). Catalysed by 3-hydroxyacyl-[acyl-carrier protein] dehydratase / trans-2-decenoyl-[acyl-carrier protein] isomerase: P40_07225; 3-hydroxyacyl-[acyl-carrier-protein] dehydratase: P40_09210.
(24) trans-Tetradec-2-enoyl-[acp] <=> Tetradecanoyl-[acp]. Tetradecanoyl-[acp] + NAD+ <=> trans-Tetradec-2-enoyl-[acp] + NADH + H+ (R04966, EC 1.3.1.9). Catalysed by enoyl-[acyl-carrier protein] reductase I: P40_11410. Alternatively: Tetradecanoyl-[acp] + NADP+ <=> trans-Tetradec-2-enoyl-[acp] + NADPH + H+ (R04967, EC 1.3.1.10). Catalysed by enoyl-[acyl-carrier protein] reductase I: P40_11410.
(25) Tetradecanoyl-[acp] + Malonyl-[acyl-carrier protein] => 3-Oxohexadecanoyl-[acp]. Tetradecanoyl-[acp] + Malonyl-[acyl-carrier protein] <=> 3-Oxohexadecanoyl-[acp] + CO2 + Acyl-carrier protein (R04968, EC 2.3.1.179, 2.3.1.41). Catalysed by 3-oxoacyl-[acyl-carrier-protein] synthase I: P40_07220; 3-oxoacyl-[acyl-carrier-protein] synthase II: P40_13185.
(26) 3-Oxohexadecanoyl-[acp] <=> (3R)-3-Hydroxypalmitoyl-[acyl-carrier protein]. (3R)-3-Hydroxypalmitoyl-[acyl-carrier protein] + NADP+ <=> 3-Oxohexadecanoyl-[acp] + NADPH + H+ (R04543, EC 1.1.1.100). Catalysed by 3-oxoacyl-[acyl-carrier protein] reductase: P40_06375, fabG, P40_07410, P40_09620, P40_09865, P40_11585, P40_15215, P40_16530.
(27) (3R)-3-Hydroxypalmitoyl-[acyl-carrier protein] <=> trans-Hexadec-2-enoyl-[acp]. (3R)-3-Hydroxypalmitoyl-[acyl-carrier protein] <=> trans-Hexadec-2-enoyl-[acp] + H2O (R04544, EC 4.2.1.59). Catalysed by 3-hydroxyacyl-[acyl-carrier protein] dehydratase / trans-2-decenoyl-[acyl-carrier protein] isomerase: P40_07225; 3-hydroxyacyl-[acyl-carrier-protein] dehydratase: P40_09210.
(28) trans-Hexadec-2-enoyl-[acp] <=> Hexadecanoyl-[acp]. Hexadecanoyl-[acp] + NAD+ <=> trans-Hexadec-2-enoyl-[acp] + NADH + H+ (R04969, EC 1.3.1.9). Catalysed by enoyl-[acyl-carrier protein] reductase I: P40_11410. Alternatively: Hexadecanoyl-[acp] + NADP+ <=> trans-Hexadec-2-enoyl-[acp] + NADPH + H+ (R04970, EC 1.3.1.10). Catalysed by enoyl-[acyl-carrier protein] reductase I: P40_11410.

Reaction sequence 2 (genes listed for only part of it):
(1) Acetyl-CoA <=> Malonyl-CoA. ATP + Acetyl-CoA + HCO3- <=> ADP + Orthophosphate + Malonyl-CoA (R00742, EC 6.4.1.2). Catalysed by acetyl-CoA carboxylase, biotin carboxylase subunit: P40_04855; acetyl-CoA carboxylase carboxyl transferase subunit alpha: P40_09235; acetyl-CoA carboxylase carboxyl transferase subunit beta: P40_12770; acetyl-CoA carboxylase biotin carboxyl carrier protein: P40_04860.
(2) Malonyl-CoA => Malonyl-[acyl-carrier protein]. Malonyl-CoA + Acyl-carrier protein <=> CoA + Malonyl-[acyl-carrier protein] (R01626, EC 2.3.1.39). Catalysed by [acyl-carrier-protein] S-malonyltransferase: P40_13200.
(3) From the substrate of step 1: Acetyl-CoA => Acetyl-[acyl-carrier protein]. Reaction R01624. No gene is listed for this step.
(4) Acetyl-[acyl-carrier protein] + Malonyl-[acyl-carrier protein] => Acetoacetyl-[acp]. Reaction R04355 (P40_07220, P40_13185), as in step 1 of reaction sequence 1.
* Alternative to steps 3-4: Acetyl-CoA + Malonyl-[acyl-carrier protein] => Acetoacetyl-[acp]. Acetyl-CoA + Malonyl-[acyl-carrier protein] <=> Acetoacetyl-[acp] + CoA + CO2 (R10707, EC 2.3.1.180). Catalysed by acetoacetyl-[acyl-carrier protein] synthase: P40_15825.

Further reactions:
* Hexadecanoic acid => Palmitoyl-CoA. ATP + Hexadecanoic acid + CoA <=> AMP + Palmitoyl-CoA + Diphosphate (R01280, EC 6.2.1.3). Catalysed by long-chain-fatty-acid---CoA ligase: P40_02590, P40_05475, P40_07585, P40_09855, P40_16245, P40_17785, P40_18370, P40_20010, P40_21430.
* Acyl-[acyl-carrier protein] + Malonyl-[acyl-carrier protein] => 3-Oxoacyl-[acyl-carrier protein]. Acyl-[acyl-carrier protein] + Malonyl-[acyl-carrier protein] <=> 3-Oxoacyl-[acyl-carrier protein] + CO2 + Acyl-carrier protein (R02768, EC 2.3.1.179, 2.3.1.41). Catalysed by 3-oxoacyl-[acyl-carrier-protein] synthase I: P40_07220; 3-oxoacyl-[acyl-carrier-protein] synthase II: P40_13185.
* 3-Oxoacyl-[acyl-carrier protein] <=> (3R)-3-Hydroxyacyl-[acyl-carrier protein]. (3R)-3-Hydroxyacyl-[acyl-carrier protein] + NADP+ <=> 3-Oxoacyl-[acyl-carrier protein] + NADPH + H+ (R02767, EC 1.1.1.100). Catalysed by 3-oxoacyl-[acyl-carrier protein] reductase: P40_06375, fabG, P40_07410, P40_09620, P40_09865, P40_11585, P40_15215, P40_16530.
* (3R)-3-Hydroxyacyl-[acyl-carrier protein] <=> trans-2,3-Dehydroacyl-[acyl-carrier protein]. (3R)-3-Hydroxyacyl-[acyl-carrier protein] <=> trans-2,3-Dehydroacyl-[acyl-carrier protein] + H2O (R10208, EC 4.2.1.59). Catalysed by 3-hydroxyacyl-[acyl-carrier protein] dehydratase / trans-2-decenoyl-[acyl-carrier protein] isomerase: P40_07225; 3-hydroxyacyl-[acyl-carrier-protein] dehydratase: P40_09210.
* trans-2,3-Dehydroacyl-[acyl-carrier protein] <=> Acyl-[acyl-carrier protein]. Acyl-[acyl-carrier protein] + NAD+ <=> trans-2,3-Dehydroacyl-[acyl-carrier protein] + NADH + H+ (R01403, EC 1.3.1.9). Catalysed by enoyl-[acyl-carrier protein] reductase I: P40_11410.
* trans-2,3-Dehydroacyl-[acyl-carrier protein] <=> Acyl-[acyl-carrier protein]. Acyl-[acyl-carrier protein] + NADP+ <=> trans-2,3-Dehydroacyl-[acyl-carrier protein] + NADPH + H+ (R01404, EC 1.3.1.10). Catalysed by enoyl-[acyl-carrier protein] reductase I: P40_11410.
* Hexadecanoyl-[acp] + Malonyl-[acyl-carrier protein] => 3-Oxostearoyl-[acp]. Hexadecanoyl-[acp] + Malonyl-[acyl-carrier protein] <=> 3-Oxostearoyl-[acp] + Acyl-carrier protein + CO2 (R07762, EC 2.3.1.179, 2.3.1.41). Catalysed by 3-oxoacyl-[acyl-carrier-protein] synthase I: P40_07220; 3-oxoacyl-[acyl-carrier-protein] synthase II: P40_13185.
* 3-Oxostearoyl-[acp] <=> (3R)-3-Hydroxyoctadecanoyl-[acyl-carrier protein]. 3-Oxostearoyl-[acp] + NADPH + H+ <=> (3R)-3-Hydroxyoctadecanoyl-[acyl-carrier protein] + NADP+ (R07763, EC 1.1.1.100). Catalysed by 3-oxoacyl-[acyl-carrier protein] reductase: P40_06375, fabG, P40_07410, P40_09620, P40_09865, P40_11585, P40_15215, P40_16530.
* (3R)-3-Hydroxyoctadecanoyl-[acyl-carrier protein] <=> (2E)-Octadecenoyl-[acp]. (3R)-3-Hydroxyoctadecanoyl-[acyl-carrier protein] <=> (2E)-Octadecenoyl-[acp] + H2O (R07764, EC 2.3.1.-, 4.2.1.-). Catalysed by 3-hydroxyacyl-[acyl-carrier-protein] dehydratase: P40_09210.
* (2E)-Octadecenoyl-[acp] <=> Octadecanoyl-[acyl-carrier protein]. (2E)-Octadecenoyl-[acp] + NADH + H+ <=> Octadecanoyl-[acyl-carrier protein] + NAD+ (R07765, EC 1.3.1.9). Catalysed by enoyl-[acyl-carrier protein] reductase I: P40_11410.
* trans-Dec-2-enoyl-[acp] <=> cis-Dec-3-enoyl-[acp] (R07639, EC 5.3.3.14). Catalysed by 3-hydroxyacyl-[acyl-carrier protein] dehydratase / trans-2-decenoyl-[acyl-carrier protein] isomerase: P40_07225.
* Long-chain fatty acid => Long-chain acyl-CoA. ATP + Long-chain fatty acid + CoA <=> AMP + Diphosphate + Long-chain acyl-CoA (R00390, EC 6.2.1.3). Catalysed by long-chain-fatty-acid---CoA ligase: P40_02590, P40_05475, P40_07585, P40_09855, P40_16245, P40_17785, P40_18370, P40_20010, P40_21430.

Name of this pathway: Fatty acid biosynthesis - Alloalcanivorax xenomutans
KEGG pathway axe00061
Class: Metabolism > Lipid metabolism

Modules complete in this genome:
* beta-Oxidation, acyl-CoA synthesis (M00086)
* Fatty acid biosynthesis, initiation (M00082)
* Fatty acid biosynthesis, elongation (M00083)
